Pathway: Lysine biosynthesis - Streptomyces mirabilis
KEGG pathway smib00300
Organism: Streptomyces mirabilis (Prokaryotes > Bacteria > Actinomycetota > Streptomyces)
Derived from the reference map by orthology, which does not show that the pathway is active here.
Only part of this genome's gene assignments is listed here.
Class: Metabolism > Amino acid metabolism

Lysine biosynthesis, succinyl-DAP pathway, aspartate => lysine (module M00016, complete in this genome)
Step 1: L-Aspartate => 4-Phospho-L-aspartate. ATP + L-Aspartate <=> ADP + 4-Phospho-L-aspartate (R00480, EC 2.7.2.4). Catalysed by aspartate kinase: SMIR_16800.
Step 2: 4-Phospho-L-aspartate => L-Aspartate 4-semialdehyde. L-Aspartate 4-semialdehyde + Orthophosphate + NADP+ <=> 4-Phospho-L-aspartate + NADPH + H+ (R02291, EC 1.2.1.11). Catalysed by aspartate-semialdehyde dehydrogenase: SMIR_16795.
Step 3: L-Aspartate 4-semialdehyde => (2S,4S)-4-Hydroxy-2,3,4,5-tetrahydrodipicolinate. Reaction R10147.
Step 4: (2S,4S)-4-Hydroxy-2,3,4,5-tetrahydrodipicolinate => 2,3,4,5-Tetrahydrodipicolinate. 2,3,4,5-Tetrahydrodipicolinate + NAD+ + H2O <=> (2S,4S)-4-Hydroxy-2,3,4,5-tetrahydrodipicolinate + NADH + H+ (R04198, EC 1.17.1.8). Catalysed by 4-hydroxy-tetrahydrodipicolinate reductase: SMIR_08745. Alternatively: 2,3,4,5-Tetrahydrodipicolinate + NADP+ + H2O <=> (2S,4S)-4-Hydroxy-2,3,4,5-tetrahydrodipicolinate + NADPH + H+ (R04199, EC 1.17.1.8). Catalysed by 4-hydroxy-tetrahydrodipicolinate reductase: SMIR_08745.
Step 5: 2,3,4,5-Tetrahydrodipicolinate => N-Succinyl-2-L-amino-6-oxoheptanedioate. Succinyl-CoA + 2,3,4,5-Tetrahydrodipicolinate + H2O <=> CoA + N-Succinyl-2-L-amino-6-oxoheptanedioate (R04365, EC 2.3.1.117). Catalysed by 2,3,4,5-tetrahydropyridine-2,6-dicarboxylate N-succinyltransferase: dapD (SMIR_29655).
Step 6: N-Succinyl-2-L-amino-6-oxoheptanedioate <=> N-Succinyl-LL-2,6-diaminoheptanedioate. N-Succinyl-LL-2,6-diaminoheptanedioate + 2-Oxoglutarate <=> N-Succinyl-2-L-amino-6-oxoheptanedioate + L-Glutamate (R04475, EC 2.6.1.17). Catalysed by acetylornithine/N-succinyldiaminopimelate aminotransferase: SMIR_31965; N-succinyldiaminopimelate aminotransferase: SMIR_17050.
Step 7: N-Succinyl-LL-2,6-diaminoheptanedioate => LL-2,6-Diaminoheptanedioate. Reaction R02734.
Step 8: LL-2,6-Diaminoheptanedioate <=> meso-2,6-Diaminoheptanedioate (R02735, EC 5.1.1.7). Catalysed by diaminopimelate epimerase: SMIR_08435.
Step 9: meso-2,6-Diaminoheptanedioate => L-Lysine. meso-2,6-Diaminoheptanedioate <=> L-Lysine + CO2 (R00451, EC 4.1.1.20). Catalysed by diaminopimelate decarboxylase: lysA (SMIR_03965), lysA (SMIR_10985), SMIR_22650.

Further reactions
2-Oxoadipate <=> L-2-Aminoadipate. L-2-Aminoadipate + 2-Oxoglutarate <=> 2-Oxoadipate + L-Glutamate (R01939, EC 2.6.1.39). Catalysed by 2-aminoadipate transaminase: SMIR_15740.
N6-(L-1,3-Dicarboxypropyl)-L-lysine <=> L-Lysine. N6-(L-1,3-Dicarboxypropyl)-L-lysine + NAD+ + H2O <=> L-Lysine + 2-Oxoglutarate + NADH + H+ (R00715, EC 1.5.1.7). Catalysed by saccharopine dehydrogenase (NAD+, L-lysine forming): SMIR_02015.
meso-2,6-Diaminoheptanedioate => UDP-N-acetylmuramoyl-L-alanyl-gamma-D-glutamyl-meso-2,6-diaminopimelate. ATP + UDP-N-acetylmuramoyl-L-alanyl-D-glutamate + meso-2,6-Diaminoheptanedioate <=> ADP + Orthophosphate + UDP-N-acetylmuramoyl-L-alanyl-gamma-D-glutamyl-meso-2,6-diaminopimelate (R02788, EC 6.3.2.13). Catalysed by UDP-N-acetylmuramoyl-L-alanyl-D-glutamate--2,6-diaminopimelate ligase: SMIR_28515.
UDP-N-acetylmuramoyl-L-alanyl-gamma-D-glutamyl-meso-2,6-diaminopimelate => UDP-N-acetylmuramoyl-L-alanyl-D-glutamyl-6-carboxy-L-lysyl-D-alanyl-D-alanine. ATP + UDP-N-acetylmuramoyl-L-alanyl-gamma-D-glutamyl-meso-2,6-diaminopimelate + D-Alanyl-D-alanine <=> ADP + Orthophosphate + UDP-N-acetylmuramoyl-L-alanyl-D-glutamyl-6-carboxy-L-lysyl-D-alanyl-D-alanine (R04617, EC 6.3.2.10). Catalysed by UDP-N-acetylmuramoyl-tripeptide--D-alanyl-D-alanine ligase: murF (SMIR_28520).
L-Homoserine <=> L-Aspartate 4-semialdehyde. L-Homoserine + NAD+ <=> L-Aspartate 4-semialdehyde + NADH + H+ (R01773, EC 1.1.1.3). Catalysed by homoserine dehydrogenase: SMIR_10980.
L-Homoserine <=> L-Aspartate 4-semialdehyde. L-Homoserine + NADP+ <=> L-Aspartate 4-semialdehyde + NADPH + H+ (R01775, EC 1.1.1.3). Catalysed by homoserine dehydrogenase: SMIR_10980.

Modules complete in this genome
Lysine biosynthesis, succinyl-DAP pathway, aspartate => lysine (M00016)
